Pentose phosphate pathway in Geospiza fortis

Class: Carbohydrate degradation. Proteins placed by automatic annotation (unreviewed entries).

Sub-pathway: D-ribose 5-phosphate from D-ribulose 5-phosphate (non-oxidative stage)
Step 1 of 1: ribose-5-phosphate isomerase (EC 5.3.1.6). Genes: RPIA (A0A8N5F2M6)
  aldehydo-D-ribose 5-phosphate = D-ribulose 5-phosphate [RHEA:14657]

Sub-pathway: D-glyceraldehyde 3-phosphate and beta-D-fructose 6-phosphate from D-ribose 5-phosphate and D-xylulose 5-phosphate (non-oxidative stage)
Step 2 of 3: transaldolase (EC 2.2.1.2). Genes: TALDO1 (A0A6I9HQL0)
  D-sedoheptulose 7-phosphate + D-glyceraldehyde 3-phosphate = D-erythrose 4-phosphate + beta-D-fructose 6-phosphate [RHEA:17053]

Sub-pathway: D-ribulose 5-phosphate from D-glucose 6-phosphate (oxidative stage)
Step 1 of 3: glucose-6-phosphate dehydrogenase (NADP(+)) (EC 1.1.1.49); glucose-6-phosphate dehydrogenase [NAD(P)(+)] (EC 1.1.1.363). Genes: G6PD (A0A8N5F209)
  D-glucose 6-phosphate + NADP(+) = 6-phospho-D-glucono-1,5-lactone + NADPH + H(+) [RHEA:15841]
Step 3 of 3: phosphogluconate dehydrogenase (NADP(+)-dependent, decarboxylating) (EC 1.1.1.44). Genes: PGD (A0A6I9Z9H1)
  6-phospho-D-gluconate + NADP(+) = D-ribulose 5-phosphate + CO2 + NADPH [RHEA:10116]

Not placed at a step:
Other members. Genes: H6PD (A0A8N5I2W0)
